Mureine biosynthesis in Labrenzia CP4

Genome GCF_001579905.1 (Alphaproteobacteria); 11 of 11 orthologous groups present.

- MurA, UDP-N-acetylglucosamine enolpyruvyl transferase (COG0766; EC 2.5.1.7): ACP90_RS20340 (WP_062489663.1, 429 aa)
- MurB, UDP-N-acetylmuramate dehydrogenase (COG0812; 1.3.1.98): ACP90_RS09285 (WP_062488131.1, 323 aa)
- MurC, UDP-N-acetylmuramate-alanine ligase (COG0773; EC 6.3.2.8): ACP90_RS09280 (WP_062488129.1, 466 aa)
- MurD, UDP-N-acetylmuramoylalanine-D-glutamate ligase (COG0771; EC 6.3.2.9): ACP90_RS09265 (WP_062488126.1, 466 aa)
- MurE, UDP-N-acetylmuramyl tripeptide synthase (COG0769; EC 6.3.2.13): ACP90_RS09250 (WP_062488123.1, 489 aa)
- MurF, UDP-N-acetylmuramyl pentapeptide synthase (COG0770; EC 6.3.2.10): ACP90_RS09255 (WP_062488125.1, 476 aa)
- Rfe, UDP-N-acetylmuramyl pentapeptide phosphotransferase/UDP-N-acetylglucosamine-1-phosphate transferase (COG0472; EC 2.7.8.13): ACP90_RS09260 (WP_023000490.1, 361 aa)
- MurG, UDP-N-acetylglucosamine:LPS N-acetylglucosamine transferase (COG0707; EC 2.4.1.227): ACP90_RS02200 (WP_062486459.1, 405 aa), ACP90_RS08650 (WP_062487972.1, 727 aa), ACP90_RS09275 (WP_062488127.1, 368 aa)
- MurI, Glutamate racemase (COG0796; EC 5.1.1.3): ACP90_RS10955 (WP_062488354.1, 264 aa)
- DdlA, D-alanine-D-alanine ligase (COG1181; EC 6.3.2.4): ACP90_RS01280 (WP_062486130.1, 320 aa), ACP90_RS09290 (WP_062488133.1, 308 aa), ACP90_RS12085 (WP_062488486.1, 593 aa), ACP90_RS14510 (WP_062491638.1, 358 aa)
- Alr, Alanine racemase (COG0787; EC 5.1.1.1): ACP90_RS17270 (WP_062489054.1, 380 aa)
